Organism: Bhargavaea cecembensis DSE10. Proteins placed by automatic annotation (unreviewed entries).

Sub-pathway: L-cysteine from L-serine
Step 1 of 2: serine O-acetyltransferase (EC 2.3.1.30). Genes: cysE (C772_01625, M7P755)
  L-serine + acetyl-CoA = O-acetyl-L-serine + CoA [RHEA:24560]
Step 2 of 2: cysteine synthase (EC 2.5.1.47). Genes: cysK_2 (C772_03212, M7N8E3), cysK_1 (C772_01834, M7P6N7)
  O-acetyl-L-serine + hydrogen sulfide = L-cysteine + acetate [RHEA:14829]

Pathway: L-cysteine biosynthesis (amino-acid biosynthesis) in Bhargavaea cecembensis DSE10.
